MapMan bin: RNA processing > organelle machinery > RNA modification > C-to-U RNA editing > PPR-type RNA editing factor activities > RNA editing factor (OTP71)
Species: Medicago truncatula
Database: MapMan bin assignment (PLAZA 5.0)
Identifier: 16.11.3.3.4.27
Parent bin: RNA processing > organelle machinery > RNA modification > C-to-U RNA editing > PPR-type RNA editing factor activities

Genes assigned to this bin (1):
- Medtr3g077200
